Glycolysis in Candidatus Methylacidithermus pantelleriae

Class: Carbohydrate degradation. Proteins placed by automatic annotation (unreviewed entries).

Sub-pathway: D-glyceraldehyde 3-phosphate and glycerone phosphate from D-glucose
Step 2 of 4: glucose-6-phosphate isomerase (EC 5.3.1.9). Genes: pgi (MPNT_30180, A0A8J2FSZ0)
  alpha-D-glucose 6-phosphate = beta-D-fructose 6-phosphate [RHEA:11816]

Sub-pathway: D-glyceraldehyde 3-phosphate from glycerone phosphate
Step 1 of 1: triose-phosphate isomerase (EC 5.3.1.1). Genes: tpiA (MPNT_120045, A0A8J2BMI5)
  D-glyceraldehyde 3-phosphate = dihydroxyacetone phosphate [RHEA:18585]

Sub-pathway: pyruvate from D-glyceraldehyde 3-phosphate
Step 2 of 5: phosphoglycerate kinase (EC 2.7.2.3). Genes: pgk (MPNT_120046, A0A8J2BN44)
  (2R)-3-phosphoglycerate + ATP = (2R)-3-phospho-glyceroyl phosphate + ADP [RHEA:14801]
Step 3 of 5: phosphoglycerate mutase (2,3-diphosphoglycerate-dependent) (EC 5.4.2.11); phosphoglycerate mutase (2,3-diphosphoglycerate-independent) (EC 5.4.2.12). Genes: gpmA (MPNT_20205, A0A8J2BPJ0)
  (2R)-2-phosphoglycerate = (2R)-3-phosphoglycerate [RHEA:15901]
Step 4 of 5: phosphopyruvate hydratase (EC 4.2.1.11). Genes: eno (MPNT_10145, A0A8J2BQ19)
  (2R)-2-phosphoglycerate = phosphoenolpyruvate + H2O [RHEA:10164]
Step 5 of 5: pyruvate kinase (EC 2.7.1.40). Genes: pykF (MPNT_240025, A0A8J2BJQ7)
  pyruvate + ATP = phosphoenolpyruvate + ADP + H(+) [RHEA:18157]
